Prephenate biosynthesis in Paenibacillus typhae

Class: Metabolic intermediate biosynthesis. Proteins placed by automatic annotation (unreviewed entries).

Sub-pathway: prephenate from chorismate
Step 1 of 1: chorismate mutase (EC 5.4.99.5). Genes: SAMN05216192_16217 (A0A1G9FZV2)
  chorismate = prephenate [RHEA:13897]
